# Valine, leucine and isoleucine biosynthesis - Alloalcanivorax dieselolei
KEGG pathway adi00290
Organism: Alloalcanivorax dieselolei (Prokaryotes > Bacteria > other Gammaproteobacteria > Alloalcanivorax)
Projected from a reference pathway through KEGG orthologs, so not all of it need apply to this organism.
Class: Metabolism > Amino acid metabolism

Valine/isoleucine biosynthesis, pyruvate => valine / 2-oxobutanoate => isoleucine (module M00019, complete in this genome):
1. Pyruvate => (S)-2-Acetolactate. (S)-2-Acetolactate + CO2 <=> 2 Pyruvate (R00226, EC 2.2.1.6). Catalysed by acetolactate synthase I/II/III large subunit: B5T_02853, ilvB-2 (B5T_03280), ilvB-1 (B5T_03700); acetolactate synthase I/III small subunit: ilvH (B5T_03699).
2. (S)-2-Acetolactate <=> 3-Hydroxy-3-methyl-2-oxobutanoic acid (R05071, EC 1.1.1.86). Catalysed by ketol-acid reductoisomerase: ilvC (B5T_03694).
3. 3-Hydroxy-3-methyl-2-oxobutanoic acid <=> (R)-2,3-Dihydroxy-3-methylbutanoate. (R)-2,3-Dihydroxy-3-methylbutanoate + NADP+ <=> 3-Hydroxy-3-methyl-2-oxobutanoic acid + NADPH + H+ (R04440, EC 1.1.1.86). Catalysed by ketol-acid reductoisomerase: ilvC.
Alternative to steps 2-3: (S)-2-Acetolactate => (R)-2,3-Dihydroxy-3-methylbutanoate. (R)-2,3-Dihydroxy-3-methylbutanoate + NADP+ <=> (S)-2-Acetolactate + NADPH + H+ (R04439, EC 1.1.1.86). Catalysed by ketol-acid reductoisomerase: ilvC.
4. (R)-2,3-Dihydroxy-3-methylbutanoate => 3-Methyl-2-oxobutanoic acid. (R)-2,3-Dihydroxy-3-methylbutanoate <=> 3-Methyl-2-oxobutanoic acid + H2O (R04441, EC 4.2.1.9). Catalysed by dihydroxy-acid dehydratase: B5T_00508, ilvD2 (B5T_03995).
5. 3-Methyl-2-oxobutanoic acid => L-Valine. L-Valine + 2-Oxoglutarate <=> 3-Methyl-2-oxobutanoic acid + L-Glutamate (R01214, EC 2.6.1.42). Catalysed by branched-chain amino acid aminotransferase: ilvE (B5T_00643).
6. New starting compound: 2-Oxobutanoate => (S)-2-Aceto-2-hydroxybutanoate. Pyruvate + 2-Oxobutanoate <=> (S)-2-Aceto-2-hydroxybutanoate + CO2 (R08648, EC 2.2.1.6). Catalysed by acetolactate synthase I/II/III large subunit: B5T_02853, ilvB-2, ilvB-1; acetolactate synthase I/III small subunit: ilvH.
7. (S)-2-Aceto-2-hydroxybutanoate <=> (R)-3-Hydroxy-3-methyl-2-oxopentanoate (R05069, EC 1.1.1.86). Catalysed by ketol-acid reductoisomerase: ilvC.
8. (R)-3-Hydroxy-3-methyl-2-oxopentanoate <=> (R)-2,3-Dihydroxy-3-methylpentanoate. (R)-2,3-Dihydroxy-3-methylpentanoate + NADP+ <=> (R)-3-Hydroxy-3-methyl-2-oxopentanoate + NADPH + H+ (R05068, EC 1.1.1.86). Catalysed by ketol-acid reductoisomerase: ilvC.
9. (R)-2,3-Dihydroxy-3-methylpentanoate => (S)-3-Methyl-2-oxopentanoic acid. (R)-2,3-Dihydroxy-3-methylpentanoate <=> (S)-3-Methyl-2-oxopentanoic acid + H2O (R05070, EC 4.2.1.9). Catalysed by dihydroxy-acid dehydratase: B5T_00508, ilvD2.
10. (S)-3-Methyl-2-oxopentanoic acid => L-Isoleucine. L-Isoleucine + 2-Oxoglutarate <=> (S)-3-Methyl-2-oxopentanoic acid + L-Glutamate (R02199, EC 2.6.1.42). Catalysed by branched-chain amino acid aminotransferase: ilvE.

Leucine biosynthesis, 2-oxoisovalerate => 2-oxoisocaproate (module M00432, complete in this genome):
1. 3-Methyl-2-oxobutanoic acid + Acetyl-CoA => alpha-Isopropylmalate. alpha-Isopropylmalate + CoA <=> Acetyl-CoA + 3-Methyl-2-oxobutanoic acid + H2O (R01213, EC 2.3.3.13). Catalysed by 2-isopropylmalate synthase: leuA1 (B5T_02535), leuA (B5T_03444), leuA2 (B5T_03940).
2. alpha-Isopropylmalate <=> (2R,3S)-3-Isopropylmalate. alpha-Isopropylmalate <=> 2-Isopropylmaleate + H2O (R03968, EC 4.2.1.33). Catalysed by 3-isopropylmalate/(R)-2-methylmalate dehydratase large subunit: leuC (B5T_02641), B5T_03092; 3-isopropylmalate/(R)-2-methylmalate dehydratase small subunit: leuD (B5T_02640), leuD (B5T_03091). Then: (2R,3S)-3-Isopropylmalate <=> 2-Isopropylmaleate + H2O (R04001, EC 4.2.1.33). Catalysed by 3-isopropylmalate/(R)-2-methylmalate dehydratase large subunit: leuC, B5T_03092; 3-isopropylmalate/(R)-2-methylmalate dehydratase small subunit: leuD.
3. (2R,3S)-3-Isopropylmalate => 4-Methyl-2-oxopentanoate. (2R,3S)-3-Isopropylmalate + NAD+ <=> (2S)-2-Isopropyl-3-oxosuccinate + NADH + H+ (R04426, EC 1.1.1.85). Catalysed by 3-isopropylmalate dehydrogenase: leuB (B5T_02639). Then: 4-Methyl-2-oxopentanoate + CO2 <=> (2S)-2-Isopropyl-3-oxosuccinate (R01652). Non-enzymatic.

Isoleucine biosynthesis, pyruvate => 2-oxobutanoate (module M00535, partly present):
1. Pyruvate => (R)-2-Methylmalate. Reaction R07399. No gene is listed for this step.
2. (R)-2-Methylmalate => 2-Methylmaleate. (R)-2-Methylmalate <=> 2-Methylmaleate + H2O (R03896, EC 4.2.1.35). Catalysed by 3-isopropylmalate/(R)-2-methylmalate dehydratase large subunit: leuC, B5T_03092; 3-isopropylmalate/(R)-2-methylmalate dehydratase small subunit: leuD.
3. 2-Methylmaleate => D-erythro-3-Methylmalate. 2-Methylmaleate + H2O <=> D-erythro-3-Methylmalate (R03898, EC 4.2.1.35). Catalysed by 3-isopropylmalate/(R)-2-methylmalate dehydratase large subunit: leuC, B5T_03092; 3-isopropylmalate/(R)-2-methylmalate dehydratase small subunit: leuD.
4. D-erythro-3-Methylmalate => 2-Oxobutanoate. 2-Oxobutanoate + CO2 + NADH + H+ <=> D-erythro-3-Methylmalate + NAD+ (R00994, EC 1.1.1.85). Catalysed by 3-isopropylmalate dehydrogenase: leuB.

Further reactions:
L-Threonine => 2-Oxobutanoate. L-Threonine <=> 2-Oxobutanoate + Ammonia (R00996, EC 4.3.1.19). Catalysed by threonine dehydratase: ilvA (B5T_00279).
3-Methyl-2-oxobutanoic acid <=> L-Valine. L-Valine + Pyruvate <=> 3-Methyl-2-oxobutanoic acid + L-Alanine (R01215, EC 2.6.1.66). Catalysed by alanine-synthesizing transaminase: B5T_02617.
3-Methyl-2-oxobutanoic acid => L-Valine. L-Valine + H2O + NAD+ <=> 3-Methyl-2-oxobutanoic acid + Ammonia + NADH + H+ (R01434, EC 1.4.1.9). Catalysed by leucine dehydrogenase: B5T_01835.
(S)-3-Methyl-2-oxopentanoic acid => L-Isoleucine. L-Isoleucine + NAD+ + H2O <=> (S)-3-Methyl-2-oxopentanoic acid + Ammonia + NADH + H+ (R02196, EC 1.4.1.9). Catalysed by leucine dehydrogenase: B5T_01835.
L-Leucine <=> 4-Methyl-2-oxopentanoate. L-Leucine + H2O + NAD+ <=> 4-Methyl-2-oxopentanoate + Ammonia + NADH + H+ (R01088, EC 1.4.1.9). Catalysed by leucine dehydrogenase: B5T_01835.
L-Leucine <=> 4-Methyl-2-oxopentanoate. L-Leucine + 2-Oxoglutarate <=> 4-Methyl-2-oxopentanoate + L-Glutamate (R01090, EC 2.6.1.42). Catalysed by branched-chain amino acid aminotransferase: ilvE.

Modules complete in this genome:
Valine/isoleucine biosynthesis, pyruvate => valine / 2-oxobutanoate => isoleucine (M00019)
Isoleucine biosynthesis, threonine => 2-oxobutanoate => isoleucine (M00570)
Leucine biosynthesis, 2-oxoisovalerate => 2-oxoisocaproate (M00432)
